Fatty acid biosynthesis in Cercopithifilaria johnstoni

Class: Lipid metabolism. Proteins placed by automatic annotation (unreviewed entries).

Member: very-long-chain 3-oxoacyl-CoA synthase (EC 2.3.1.199). Genes: CJOHNSTONI_LOCUS3803 (A0A8J2M098), CJOHNSTONI_LOCUS5339 (A0A8J2M3S1), CJOHNSTONI_LOCUS9020 (A0A8J2M4Q4), CJOHNSTONI_LOCUS6217 (A0A8J2M8Q3), CJOHNSTONI_LOCUS8969 (A0A8J2MTU0), CJOHNSTONI_LOCUS2616 (A0A8J2PRG5), CJOHNSTONI_LOCUS2290 (A0A8J2Q1F5)
  a very-long-chain acyl-CoA + malonyl-CoA + H(+) = a very-long-chain 3-oxoacyl-CoA + CO2 + CoA [RHEA:32727]
Member: very-long-chain (3R)-3-hydroxyacyl-CoA dehydratase (EC 4.2.1.134). Genes: CJOHNSTONI_LOCUS4610 (A0A8J2M3N7), CJOHNSTONI_LOCUS3546 (A0A8J2Q5P1)
  a very-long-chain (3R)-3-hydroxyacyl-CoA = a very-long-chain (2E)-enoyl-CoA + H2O [RHEA:45812]
Other members. Genes: CJOHNSTONI_LOCUS7506 (A0A8J2M1F4)
